MapMan bin: Solute transport > primary active transport > P-type ATPase superfamily > P3 family > P3A-type proton-translocating ATPase (AHA)
Species: Gossypium hirsutum
Database: MapMan bin assignment (PLAZA 5.0)
Identifier: 24.1.2.3.1
Parent bin: Solute transport > primary active transport > P-type ATPase superfamily > P3 family

Genes assigned to this bin (29):
Gohir.1Z049501, Gohir.A03G064600, Gohir.A05G004000, Gohir.A05G050100, Gohir.A05G064700, Gohir.A05G120700, Gohir.A06G106100, Gohir.A06G125500, Gohir.A08G019200, Gohir.A09G020600, Gohir.A10G049700, Gohir.A10G069200, Gohir.A12G214600, Gohir.A13G178100, Gohir.A13G185500, Gohir.D03G090900, Gohir.D05G004400, Gohir.D05G051700, Gohir.D05G067300, Gohir.D05G121700, Gohir.D06G108300, Gohir.D06G118500, Gohir.D08G029800, Gohir.D09G020100, Gohir.D10G050400,
Gohir.D10G082200, Gohir.D12G217200, Gohir.D13G186200, Gohir.D13G192000
